Pathway: Purine metabolism - Aythya fuligula (tufted duck)
KEGG pathway aful00230
Organism: Aythya fuligula (tufted duck) (Eukaryotes > Animals > Birds > Anseriformes)
Genes are placed on KEGG's reference pathway by orthology. The organism may not use every step.
Class: Metabolism > Nucleotide metabolism

[Adenine ribonucleotide degradation, AMP => Urate (module M00958, complete in this genome)]
1) AMP => IMP. AMP + H2O <=> IMP + Ammonia (R00181, EC 3.5.4.6). Catalysed by AMP deaminase: AMPD1 (116498925), AMPD2 (116498934), AMPD3 (116489715).
2) IMP => Inosine. IMP + H2O <=> Inosine + Orthophosphate (R01126, EC 3.1.3.5). Catalysed by 5'-nucleotidase: NT5C1A (116498047), 116487998, 116489910, 116499317, NT5M (116495387), NT5C2 (116491292); 5'-nucleotidase: NT5E (116487218).
3) From the substrate of step 1: AMP => Adenosine. AMP + H2O <=> Adenosine + Orthophosphate (R00183, EC 3.1.3.5). Catalysed by 5'-nucleotidase: NT5C1A, 116487998, 116489910, 116499317, NT5M, NT5C2; 5'-nucleotidase: NT5E.
4) Adenosine => Inosine. Adenosine + H2O <=> Inosine + Ammonia (R01560, EC 3.5.4.4). Catalysed by adenosine deaminase: ADA (116495764); purine-nucleoside/S-methyl-5'-thioadenosine phosphorylase / adenosine deaminase: LACC1 (116498785); adenosine deaminase CECR1: ADA2 (116494290).
5) Inosine <=> Hypoxanthine. Inosine + Orthophosphate <=> Hypoxanthine + alpha-D-Ribose 1-phosphate (R01863, EC 2.4.2.1). Catalysed by purine-nucleoside phosphorylase: PNP (116494063); purine-nucleoside/S-methyl-5'-thioadenosine phosphorylase / adenosine deaminase: LACC1.
6) Hypoxanthine => Xanthine. Hypoxanthine + NAD+ + H2O <=> Xanthine + NADH + H+ (R01768, EC 1.17.1.4). Catalysed by xanthine dehydrogenase/oxidase: XDH (116487376). Alternatively: Hypoxanthine + Oxygen + H2O <=> Xanthine + Hydrogen peroxide (R01769, EC 1.17.3.2). Catalysed by xanthine dehydrogenase/oxidase: XDH.
7) Xanthine => Urate. Xanthine + NAD+ + H2O <=> Urate + NADH + H+ (R02103, EC 1.17.1.4). Catalysed by xanthine dehydrogenase/oxidase: XDH. Alternatively: Xanthine + H2O + Oxygen <=> Urate + Hydrogen peroxide (R02107, EC 1.17.3.2). Catalysed by xanthine dehydrogenase/oxidase: XDH.

[Adenine ribonucleotide biosynthesis, IMP => ADP,ATP (module M00049, complete in this genome)]
1) IMP => N6-(1,2-Dicarboxyethyl)-AMP. GTP + IMP + L-Aspartate <=> GDP + Orthophosphate + N6-(1,2-Dicarboxyethyl)-AMP (R01135, EC 6.3.4.4). Catalysed by adenylosuccinate synthase: ADSS2 (116487701), ADSS1 (116490181).
2) N6-(1,2-Dicarboxyethyl)-AMP => AMP. N6-(1,2-Dicarboxyethyl)-AMP <=> Fumarate + AMP (R01083, EC 4.3.2.2). Catalysed by adenylosuccinate lyase: ADSL (116492550).
3) AMP <=> ADP. ATP + AMP <=> 2 ADP (R00127, EC 2.7.4.3). Catalysed by adenylate kinase: AK5 (116492075), AK4 (116492194), AK2 (116498161), AK7 (116489477), AK1 (116496867), AK8 (116496868); adenylate kinase: AK6 (116500682); adenylate/nucleoside-diphosphate kinase: AK9 (116487468). Alternatively: Nucleoside triphosphate + AMP <=> NDP + ADP (R00333, EC 2.7.4.10). Catalysed by nucleoside-triphosphate--adenylate kinase: AK3 (116500592).
4) ADP <=> ATP. ATP + NDP <=> ADP + Nucleoside triphosphate (R00331, EC 2.7.4.6). Catalysed by nucleoside-diphosphate kinase: NME6 (116502256), NME7 (116487366), 116495147, NME3 (116495148), 116496389, 116496390; adenylate/nucleoside-diphosphate kinase: AK9.

[Guanine ribonucleotide biosynthesis, IMP => GDP,GTP (module M00050, complete in this genome)]
1) IMP => Xanthosine 5'-phosphate. IMP + NAD+ + H2O <=> Xanthosine 5'-phosphate + NADH + H+ (R01130, EC 1.1.1.205). Catalysed by IMP dehydrogenase: IMPDH2 (116493193).
2) Xanthosine 5'-phosphate => GMP. ATP + Xanthosine 5'-phosphate + Ammonia <=> AMP + Diphosphate + GMP (R01230, EC 6.3.5.2). Catalysed by GMP synthase (glutamine-hydrolysing): GMPS (116492386). Alternatively: ATP + Xanthosine 5'-phosphate + L-Glutamine + H2O <=> AMP + Diphosphate + GMP + L-Glutamate (R01231, EC 6.3.5.2). Catalysed by GMP synthase (glutamine-hydrolysing): GMPS.
3) GMP <=> GDP. ATP + GMP <=> ADP + GDP (R00332, EC 2.7.4.8). Catalysed by guanylate kinase: GUK1 (116485996).
4) GDP <=> GTP. ATP + GDP <=> ADP + GTP (R00330, EC 2.7.4.6). Catalysed by nucleoside-diphosphate kinase: NME6, NME7, 116495147, NME3, 116496389, 116496390; adenylate/nucleoside-diphosphate kinase: AK9.

[Guanine ribonucleotide degradation, GMP => Urate (module M00959, complete in this genome)]
1) GMP => Guanosine. GMP + H2O <=> Guanosine + Orthophosphate (R01227, EC 3.1.3.5). Catalysed by 5'-nucleotidase: NT5C1A, 116487998, 116489910, 116499317, NT5M, NT5C2; 5'-nucleotidase: NT5E.
2) Guanosine <=> Guanine. Guanosine + Orthophosphate <=> Guanine + alpha-D-Ribose 1-phosphate (R02147, EC 2.4.2.1). Catalysed by purine-nucleoside phosphorylase: PNP; purine-nucleoside/S-methyl-5'-thioadenosine phosphorylase / adenosine deaminase: LACC1.
3) Guanine => Xanthine. Guanine + H2O <=> Xanthine + Ammonia (R01676, EC 3.5.4.3). Catalysed by guanine deaminase: GDA (116501180).
4) Xanthine => Urate. Reaction R02103 (XDH), as in step 7 of module M00958. Alternatively: Reaction R02107 (XDH), as in step 7 of module M00958.

[Deoxyribonucleotide biosynthesis, ADP/GDP/CDP/UDP => dATP/dGTP/dCTP/dUTP (module M00053, complete in this genome)]
1) ADP => dADP. dADP + Thioredoxin disulfide + H2O <=> Thioredoxin + ADP (R02017, EC 1.17.4.1). Catalysed by ribonucleoside-diphosphate reductase subunit M1: RRM1 (116494370); ribonucleoside-diphosphate reductase subunit M2: RRM2 (116487652), RRM2B (116486089).
2) dADP <=> dATP. ATP + dADP <=> ADP + dATP (R01137, EC 2.7.4.6). Catalysed by nucleoside-diphosphate kinase: NME6, NME7, 116495147, NME3, 116496389, 116496390; adenylate/nucleoside-diphosphate kinase: AK9.
3) New starting compound: GDP => dGDP. dGDP + Thioredoxin disulfide + H2O <=> GDP + Thioredoxin (R02019, EC 1.17.4.1). Catalysed by ribonucleoside-diphosphate reductase subunit M1: RRM1; ribonucleoside-diphosphate reductase subunit M2: RRM2, RRM2B.
4) dGDP <=> dGTP. ATP + dGDP <=> ADP + dGTP (R01857, EC 2.7.4.6). Catalysed by nucleoside-diphosphate kinase: NME6, NME7, 116495147, NME3, 116496389, 116496390; adenylate/nucleoside-diphosphate kinase: AK9.
5) New starting compound: CDP => dCDP. dCDP + Thioredoxin disulfide + H2O <=> Thioredoxin + CDP (R02024, EC 1.17.4.1). Catalysed by ribonucleoside-diphosphate reductase subunit M1: RRM1; ribonucleoside-diphosphate reductase subunit M2: RRM2, RRM2B.
6) dCDP => dCTP. ATP + dCDP <=> ADP + dCTP (R02326, EC 2.7.4.6). Catalysed by nucleoside-diphosphate kinase: NME6, NME7, 116495147, NME3, 116496389, 116496390; adenylate/nucleoside-diphosphate kinase: AK9.
7) New starting compound: UDP => dUDP. dUDP + Thioredoxin disulfide + H2O <=> Thioredoxin + UDP (R02018, EC 1.17.4.1). Catalysed by ribonucleoside-diphosphate reductase subunit M1: RRM1; ribonucleoside-diphosphate reductase subunit M2: RRM2, RRM2B.
8) dUDP => dUTP. ATP + dUDP <=> ADP + dUTP (R02331, EC 2.7.4.6). Catalysed by nucleoside-diphosphate kinase: NME6, NME7, 116495147, NME3, 116496389, 116496390; adenylate/nucleoside-diphosphate kinase: AK9.

[De novo purine biosynthesis, PRPP + glutamine => IMP (module M00048, partly present)]
1) 5-Phospho-alpha-D-ribose 1-diphosphate + L-Glutamine => 5-Phosphoribosylamine. 5-Phosphoribosylamine + Diphosphate + L-Glutamate <=> L-Glutamine + 5-Phospho-alpha-D-ribose 1-diphosphate + H2O (R01072, EC 2.4.2.14). Catalysed by amidophosphoribosyltransferase: PPAT (116488854).
2) 5-Phosphoribosylamine => 5'-Phosphoribosylglycinamide. ATP + 5-Phosphoribosylamine + Glycine <=> ADP + Orthophosphate + 5'-Phosphoribosylglycinamide (R04144, EC 6.3.4.13). Catalysed by phosphoribosylamine--glycine ligase / phosphoribosylglycinamide formyltransferase / phosphoribosylformylglycinamidine cyclo-ligase: GART (116491147).
3) 5'-Phosphoribosylglycinamide => 5'-Phosphoribosyl-N-formylglycinamide. 10-Formyltetrahydrofolate + 5'-Phosphoribosylglycinamide <=> Tetrahydrofolate + 5'-Phosphoribosyl-N-formylglycinamide (R04325, EC 2.1.2.2). Catalysed by phosphoribosylamine--glycine ligase / phosphoribosylglycinamide formyltransferase / phosphoribosylformylglycinamidine cyclo-ligase: GART.
4) 5'-Phosphoribosyl-N-formylglycinamide => 2-(Formamido)-N1-(5'-phosphoribosyl)acetamidine. Reaction R04463. No gene is listed for this step.
5) 2-(Formamido)-N1-(5'-phosphoribosyl)acetamidine => Aminoimidazole ribotide. ATP + 2-(Formamido)-N1-(5'-phosphoribosyl)acetamidine <=> ADP + Orthophosphate + Aminoimidazole ribotide (R04208, EC 6.3.3.1). Catalysed by phosphoribosylamine--glycine ligase / phosphoribosylglycinamide formyltransferase / phosphoribosylformylglycinamidine cyclo-ligase: GART.
6) Aminoimidazole ribotide => 5-Carboxyamino-1-(5-phospho-D-ribosyl)imidazole. Reaction R07404. No gene is listed for this step.
7) 5-Carboxyamino-1-(5-phospho-D-ribosyl)imidazole <=> 1-(5-Phospho-D-ribosyl)-5-amino-4-imidazolecarboxylate. Reaction R07405. No gene is listed for this step.
8) 1-(5-Phospho-D-ribosyl)-5-amino-4-imidazolecarboxylate <=> 1-(5'-Phosphoribosyl)-5-amino-4-(N-succinocarboxamide)-imidazole. Reaction R04591. No gene is listed for this step.
9) 1-(5'-Phosphoribosyl)-5-amino-4-(N-succinocarboxamide)-imidazole <=> 1-(5'-Phosphoribosyl)-5-amino-4-imidazolecarboxamide. 1-(5'-Phosphoribosyl)-5-amino-4-(N-succinocarboxamide)-imidazole <=> Fumarate + 1-(5'-Phosphoribosyl)-5-amino-4-imidazolecarboxamide (R04559, EC 4.3.2.2). Catalysed by adenylosuccinate lyase: ADSL.
10) 1-(5'-Phosphoribosyl)-5-amino-4-imidazolecarboxamide => 1-(5'-Phosphoribosyl)-5-formamido-4-imidazolecarboxamide. 10-Formyltetrahydrofolate + 1-(5'-Phosphoribosyl)-5-amino-4-imidazolecarboxamide <=> Tetrahydrofolate + 1-(5'-Phosphoribosyl)-5-formamido-4-imidazolecarboxamide (R04560, EC 2.1.2.3). Catalysed by phosphoribosylaminoimidazolecarboxamide formyltransferase / IMP cyclohydrolase: ATIC (116490881).
11) 1-(5'-Phosphoribosyl)-5-formamido-4-imidazolecarboxamide <=> IMP. IMP + H2O <=> 1-(5'-Phosphoribosyl)-5-formamido-4-imidazolecarboxamide (R01127, EC 3.5.4.10). Catalysed by phosphoribosylaminoimidazolecarboxamide formyltransferase / IMP cyclohydrolase: ATIC.

[Further reactions]
  Urate => 5-Hydroxyisourate. Urate + Oxygen + H2O <=> 5-Hydroxyisourate + Hydrogen peroxide (R02106, EC 1.7.3.3). Catalysed by urate oxidase: 116491890.
  D-Ribose 5-phosphate => 5-Phospho-alpha-D-ribose 1-diphosphate. ATP + D-Ribose 5-phosphate <=> AMP + 5-Phospho-alpha-D-ribose 1-diphosphate (R01049, EC 2.7.6.1). Catalysed by ribose-phosphate pyrophosphokinase: PRPS2 (116497215), PRPS1 (116494366).
  1-(5'-Phosphoribosyl)-5-amino-4-imidazolecarboxamide <=> 5-Amino-4-imidazolecarboxyamide. 1-(5'-Phosphoribosyl)-5-amino-4-imidazolecarboxamide + Diphosphate <=> 5-Amino-4-imidazolecarboxyamide + 5-Phospho-alpha-D-ribose 1-diphosphate (R04378, EC 2.4.2.7). Catalysed by adenine phosphoribosyltransferase: APRT (116493901).
  Hypoxanthine => IMP. IMP + Diphosphate <=> Hypoxanthine + 5-Phospho-alpha-D-ribose 1-diphosphate (R01132, EC 2.4.2.8). Catalysed by hypoxanthine phosphoribosyltransferase: 116494089, HPRT1 (116494303).
  Adenine <=> Deoxyadenosine. Deoxyadenosine + Orthophosphate <=> Adenine + 2-Deoxy-D-ribose 1-phosphate (R02557, EC 2.4.2.1). Catalysed by purine-nucleoside phosphorylase: PNP.
  Deoxyadenosine => dAMP. ATP + Deoxyadenosine <=> ADP + dAMP (R02089, EC 2.7.1.76). Catalysed by deoxycitidine/deoxyadenosine/deoxyguanosine kinase: DCK (116489205), 116494703.
  dAMP <=> dADP. ATP + dAMP <=> ADP + dADP (R01547, EC 2.7.4.3). Catalysed by adenylate kinase: AK5, AK4, AK2, AK7, AK1, AK8; adenylate kinase: AK6; adenylate/nucleoside-diphosphate kinase: AK9.
  dAMP <=> Deoxyadenosine. dAMP + H2O <=> Deoxyadenosine + Orthophosphate (R02088, EC 3.1.3.5, 3.1.3.89). Catalysed by 5'-nucleotidase: NT5C1A, 116487998, 116489910, 116499317, NT5M, NT5C2; 5'-deoxynucleotidase: HDDC2 (116488353); 5'-nucleotidase: NT5E.
  Deoxyadenosine => Deoxyinosine. Deoxyadenosine + H2O <=> Deoxyinosine + Ammonia (R02556, EC 3.5.4.4). Catalysed by adenosine deaminase: ADA; adenosine deaminase CECR1: ADA2.
  Deoxyinosine <=> Hypoxanthine. Deoxyinosine + Orthophosphate <=> Hypoxanthine + 2-Deoxy-D-ribose 1-phosphate (R02748, EC 2.4.2.1). Catalysed by purine-nucleoside phosphorylase: PNP.
  Adenine => 8-Hydroxyadenine. Adenine + NAD+ + H2O <=> 8-Hydroxyadenine + NADH + H+ (R12987, EC 1.17.1.4). Catalysed by xanthine dehydrogenase/oxidase: XDH.
  8-Hydroxyadenine => 2,8-Dihydroxyadenine. 8-Hydroxyadenine + NAD+ + H2O <=> 2,8-Dihydroxyadenine + NADH + H+ (R12988, EC 1.17.1.4). Catalysed by xanthine dehydrogenase/oxidase: XDH.
  8-Hydroxyadenine => 2,8-Dihydroxyadenine. 8-Hydroxyadenine + H2O + Oxygen <=> 2,8-Dihydroxyadenine + Hydrogen peroxide (R12990, EC 1.17.3.2). Catalysed by xanthine dehydrogenase/oxidase: XDH.
  Adenine => 8-Hydroxyadenine. Adenine + H2O + Oxygen <=> 8-Hydroxyadenine + Hydrogen peroxide (R12989, EC 1.17.3.2). Catalysed by xanthine dehydrogenase/oxidase: XDH.
  AMP <=> Adenine. AMP + Diphosphate <=> Adenine + 5-Phospho-alpha-D-ribose 1-diphosphate (R00190, EC 2.4.2.7). Catalysed by adenine phosphoribosyltransferase: APRT.
  Adenosine <=> AMP. ATP + Adenosine <=> ADP + AMP (R00185, EC 2.7.1.20). Catalysed by adenosine kinase: ADK (116491152).
  Adenosine <=> Adenine. Adenosine + Orthophosphate <=> Adenine + alpha-D-Ribose 1-phosphate (R01561, EC 2.4.2.1). Catalysed by purine-nucleoside phosphorylase: PNP; purine-nucleoside/S-methyl-5'-thioadenosine phosphorylase / adenosine deaminase: LACC1.
  Xanthine => Xanthosine 5'-phosphate. Xanthosine 5'-phosphate + Diphosphate <=> Xanthine + 5-Phospho-alpha-D-ribose 1-diphosphate (R02142, EC 2.4.2.8). Catalysed by hypoxanthine phosphoribosyltransferase: 116494089, HPRT1.
  Xanthosine 5'-phosphate => Xanthosine. Xanthosine 5'-phosphate + H2O <=> Xanthosine + Orthophosphate (R02719, EC 3.1.3.5). Catalysed by 5'-nucleotidase: NT5C1A, 116487998, 116489910, 116499317, NT5M, NT5C2; 5'-nucleotidase: NT5E.
  Xanthosine <=> Xanthine. Xanthosine + Orthophosphate <=> Xanthine + alpha-D-Ribose 1-phosphate (R02297, EC 2.4.2.1). Catalysed by purine-nucleoside phosphorylase: PNP.
  ADP => AMP. ADP + H2O <=> AMP + Orthophosphate (R00122, EC 3.6.1.5). Catalysed by apyrase: ENTPD1 (116491223), ENTPD3 (116486172), ENTPD8 (116496933), 116497037, 116497038.
  P1,P4-Bis(5'-adenosyl)tetraphosphate => ATP. P1,P4-Bis(5'-adenosyl)tetraphosphate + H2O <=> ATP + AMP (R00184, EC 3.6.1.17). Catalysed by bis(5'-nucleosidyl)-tetraphosphatase: NUDT2 (116500658).
  ATP => ADP. ATP + H2O <=> ADP + Orthophosphate (R00086, EC 3.6.1.15, 3.6.1.5, 3.6.1.-). Catalysed by adenosinetriphosphatase: ENTPD2 (116496795); apyrase: ENTPD1, ENTPD3, ENTPD8, 116497037, 116497038; nucleoside-triphosphatase: NTPCR (116488146).
  ATP => AMP. ATP + H2O <=> AMP + Diphosphate (R00087, EC 3.6.1.9). Catalysed by ectonucleotide pyrophosphatase/phosphodiesterase family member 1/3: ENPP1 (116487488), ENPP3 (116488133).
  ATP => 3',5'-Cyclic AMP. ATP <=> 3',5'-Cyclic AMP + Diphosphate (R00089, EC 4.6.1.1). Catalysed by adenylate cyclase 1: ADCY1 (116486732); adenylate cyclase 3: ADCY3 (116488201); adenylate cyclase 5: ADCY5 (116490539); adenylate cyclase 6: ADCY6 (116499930); adenylate cyclase 7: ADCY7 (116494191); adenylate cyclase 8: ADCY8 (116486321); adenylate cyclase 9: ADCY9 (116495186); adenylate cyclase 10: 116500764, 116500997, 116500999, 116501003.
  3',5'-Cyclic AMP => AMP. 3',5'-Cyclic AMP + H2O <=> AMP (R00191, EC 3.1.4.17, 3.1.4.53). Catalysed by cAMP-specific phosphodiesterase 4: PDE4B (116491974), PDE4C (116499203), PDE4D (116500409); cGMP-inhibited 3',5'-cyclic phosphodiesterase B: PDE3B (116489860); dual 3',5'-cyclic-AMP and -GMP phosphodiesterase 11: PDE11A (116490716); calcium/calmodulin-dependent 3',5'-cyclic nucleotide phosphodiesterase: PDE1C (116485578), PDE1A (116490997); cGMP-dependent 3',5'-cyclic phosphodiesterase: PDE2A (116501553); high affinity cAMP-specific 3',5'-cyclic phosphodiesterase 7: PDE7B (116487767), PDE7A (116485824); high affinity cAMP-specific and IBMX-insensitive 3',5'-cyclic phosphodiesterase 8: PDE8A (116493441), PDE8B (116500761); cAMP and cAMP-inhibited cGMP 3',5'-cyclic phosphodiesterase 10: PDE10A (116487585); cGMP-inhibited 3',5'-cyclic phosphodiesterase A: PDE3A (116492506).
  GMP => IMP. IMP + Ammonia + NADP+ <=> GMP + NADPH + H+ (R01134, EC 1.7.1.7). Catalysed by GMP reductase: GMPR (116486126).
  Guanine => GMP. GMP + Diphosphate <=> Guanine + 5-Phospho-alpha-D-ribose 1-diphosphate (R01229, EC 2.4.2.8). Catalysed by hypoxanthine phosphoribosyltransferase: 116494089, HPRT1.
  GDP => GMP. GDP + H2O <=> GMP + Orthophosphate (R00328, EC 3.6.1.5, 3.6.1.6). Catalysed by apyrase: ENTPD1, ENTPD3, ENTPD8, 116497037, 116497038; ectonucleoside triphosphate diphosphohydrolase 5/6: ENTPD6 (116487878), ENTPD5 (116489667); soluble calcium-activated nucleotidase 1: CANT1 (116496521); ectonucleoside triphosphate diphosphohydrolase 4: ENTPD4 (116499462).
  dGTP => dGMP. dGTP + H2O <=> dGMP + Diphosphate (R01855, EC 3.6.1.-). Catalysed by XTP/dITP diphosphohydrolase: ITPA (116492022).
  dGMP <=> Deoxyguanosine. dGMP + H2O <=> Deoxyguanosine + Orthophosphate (R01968, EC 3.1.3.5, 3.1.3.89). Catalysed by 5'-nucleotidase: NT5C1A, 116487998, 116489910, 116499317, NT5M, NT5C2; 5'-deoxynucleotidase: HDDC2; 5'-nucleotidase: NT5E.
  Deoxyguanosine <=> dGMP. ATP + Deoxyguanosine <=> ADP + dGMP (R01967, EC 2.7.1.113). Catalysed by deoxycitidine/deoxyadenosine/deoxyguanosine kinase: DCK, 116494703; deoxyguanosine kinase: DGUOK (116499482).
  dGMP <=> dGDP. ATP + dGMP <=> ADP + dGDP (R02090, EC 2.7.4.8). Catalysed by guanylate kinase: GUK1.
  N6-Succino-2-amino-2'-deoxyadenylate => dZMP. N6-Succino-2-amino-2'-deoxyadenylate <=> dZMP + Fumarate (R12851, EC 4.3.2.2). Catalysed by adenylosuccinate lyase: ADSL.
  dZMP => dZDP. dZMP + ATP <=> dZDP + ADP (R12852, EC 2.7.4.8). Catalysed by guanylate kinase: GUK1.
  dZDP => dZTP. dZDP + ATP <=> dZTP + ADP (R12853, EC 2.7.4.6). Catalysed by nucleoside-diphosphate kinase: NME6, NME7, 116495147, NME3, 116496389, 116496390.
  Deoxyguanosine <=> Guanine. Deoxyguanosine + Orthophosphate <=> Guanine + 2-Deoxy-D-ribose 1-phosphate (R01969, EC 2.4.2.1). Catalysed by purine-nucleoside phosphorylase: PNP.
  GTP => GDP. GTP + H2O <=> GDP + Orthophosphate (R00335, EC 3.6.1.5). Catalysed by apyrase: ENTPD1, ENTPD3, ENTPD8, 116497037, 116497038.
  GTP => GMP. GTP + H2O <=> GMP + Diphosphate (R00426, EC 3.6.1.9). Catalysed by ectonucleotide pyrophosphatase/phosphodiesterase family member 1/3: ENPP1, ENPP3.
  Guanosine 3'-diphosphate 5'-triphosphate <=> Guanosine 3',5'-bis(diphosphate). Guanosine 3'-diphosphate 5'-triphosphate + H2O <=> Guanosine 3',5'-bis(diphosphate) + Orthophosphate (R03409, EC 3.6.1.11). Catalysed by exopolyphosphatase: PRUNE1 (116499661).
  GTP => 3',5'-Cyclic GMP. GTP <=> 3',5'-Cyclic GMP + Diphosphate (R00434, EC 4.6.1.1, 4.6.1.2). Catalysed by adenylate cyclase 1: ADCY1; adenylate cyclase 3: ADCY3; adenylate cyclase 5: ADCY5; adenylate cyclase 6: ADCY6; adenylate cyclase 7: ADCY7; adenylate cyclase 8: ADCY8; adenylate cyclase 9: ADCY9; adenylate cyclase 10: 116500764, 116500997, 116500999, 116501003; guanylate cyclase soluble subunit alpha: GUCY1A1 (116488968), GUCY1A2 (116499568); guanylate cyclase soluble subunit beta: 116492460, GUCY1B1 (116488482); heat-stable enterotoxin receptor: GUCY2C (116499811); guanylate cyclase 2F: GUCY2F (116502019); atrial natriuretic peptide receptor 1: NPR1 (116499522); atrial natriuretic peptide receptor 2: 116500975, NPR2 (116501143).
  3',5'-Cyclic GMP => GMP. 3',5'-Cyclic GMP + H2O <=> GMP (R01234, EC 3.1.4.17, 3.1.4.35). Catalysed by cGMP-inhibited 3',5'-cyclic phosphodiesterase B: PDE3B; dual 3',5'-cyclic-AMP and -GMP phosphodiesterase 11: PDE11A; calcium/calmodulin-dependent 3',5'-cyclic nucleotide phosphodiesterase: PDE1C, PDE1A; rod cGMP-specific 3',5'-cyclic phosphodiesterase subunit beta: PDE6B (116500698); cone cGMP-specific 3',5'-cyclic phosphodiesterase subunit alpha': PDE6C (116491534); retinal rod rhodopsin-sensitive cGMP 3',5'-cyclic phosphodiesterase subunit delta: PDE6D (116492632); retinal rod rhodopsin-sensitive cGMP 3',5'-cyclic phosphodiesterase subunit gamma: PDE6G (116496650); retinal cone rhodopsin-sensitive cGMP 3',5'-cyclic phosphodiesterase subunit gamma: PDE6H (116501279); high affinity cGMP-specific 3',5'-cyclic phosphodiesterase 9: PDE9A (116501399); cGMP-specific 3',5'-cyclic phosphodiesterase: PDE5A (116489106); cGMP-dependent 3',5'-cyclic phosphodiesterase: PDE2A; cAMP and cAMP-inhibited cGMP 3',5'-cyclic phosphodiesterase 10: PDE10A; cGMP-inhibited 3',5'-cyclic phosphodiesterase A: PDE3A.
  GTP => P1,P4-Bis(5'-guanosyl) tetraphosphate. P1,P4-Bis(5'-guanosyl) tetraphosphate + H2O <=> GTP + GMP (R01232, EC 3.6.1.17). Catalysed by bis(5'-nucleosidyl)-tetraphosphatase: NUDT2.
  P1,P3-Bis(5'-adenosyl) triphosphate => ADP. P1,P3-Bis(5'-adenosyl) triphosphate + H2O <=> ADP + AMP (R00187, EC 3.6.1.29). Catalysed by bis(5'-adenosyl)-triphosphatase: FHIT (116493262); ectonucleotide pyrophosphatase/phosphodiesterase family member 4: ENPP4 (116488297).
  ITP => IDP. ITP + H2O <=> IDP + Orthophosphate (R00719, EC 3.6.1.5). Catalysed by apyrase: ENTPD1, ENTPD3, ENTPD8, 116497037, 116497038.
  IDP <=> ITP. ATP + IDP <=> ADP + ITP (R00722, EC 2.7.4.6). Catalysed by nucleoside-diphosphate kinase: NME6, NME7, 116495147, NME3, 116496389, 116496390; adenylate/nucleoside-diphosphate kinase: AK9.
  ITP => IMP. ITP + H2O <=> IMP + Diphosphate (R00720, EC 3.6.1.66). Catalysed by XTP/dITP diphosphohydrolase: ITPA.
  IDP => IMP. IDP + H2O <=> IMP + Orthophosphate (R00961, EC 3.6.1.5, 3.6.1.6). Catalysed by apyrase: ENTPD1, ENTPD3, ENTPD8, 116497037, 116497038; ectonucleoside triphosphate diphosphohydrolase 5/6: ENTPD6, ENTPD5; soluble calcium-activated nucleotidase 1: CANT1; ectonucleoside triphosphate diphosphohydrolase 4: ENTPD4.
  ADP-ribose => D-Ribose 5-phosphate. ADP-ribose + H2O <=> AMP + D-Ribose 5-phosphate (R01054, EC 3.6.1.13, 3.6.1.53). Catalysed by manganese-dependent ADP-ribose/CDP-alcohol diphosphatase: ADPRM (116496663); ADP-ribose diphosphatase / 8-oxo-dGDP phosphatase / ADP-D-ribose pyrophosphorylase: NUDT5 (116491303); ADP-ribose diphosphatase: NUDT9 (116488725).
  alpha-D-Ribose 1-phosphate <=> D-Ribose 5-phosphate (R01057, EC 5.4.2.2, 5.4.2.7). Catalysed by phosphoglucomutase: PGM1 (116492112); phosphoglucomutase / phosphopentomutase: PGM2 (116488876).
  P1,P4-Bis(5'-xanthosyl) tetraphosphate => XTP. P1,P4-Bis(5'-xanthosyl) tetraphosphate + H2O <=> XTP + Xanthosine 5'-phosphate (R02805, EC 3.6.1.17). Catalysed by bis(5'-nucleosidyl)-tetraphosphatase: NUDT2.
  XTP => Xanthosine 5'-phosphate. XTP + H2O <=> Xanthosine 5'-phosphate + Diphosphate (R02720, EC 3.6.1.66). Catalysed by XTP/dITP diphosphohydrolase: ITPA.
  dIDP <=> dITP. ATP + dIDP <=> ADP + dITP (R03530, EC 2.7.4.6). Catalysed by nucleoside-diphosphate kinase: NME6, NME7, 116495147, NME3, 116496389, 116496390; adenylate/nucleoside-diphosphate kinase: AK9.
  dITP => 2'-Deoxyinosine 5'-phosphate. dITP + H2O <=> 2'-Deoxyinosine 5'-phosphate + Diphosphate (R03531, EC 3.6.1.66). Catalysed by XTP/dITP diphosphohydrolase: ITPA.
  Sulfate => Adenylyl sulfate. ATP + Sulfate <=> Diphosphate + Adenylyl sulfate (R00529, EC 2.7.7.4). Catalysed by 3'-phosphoadenosine 5'-phosphosulfate synthase: PAPSS1 (116488492), PAPSS2 (116491189).
  Adenylyl sulfate => 3'-Phosphoadenylyl sulfate. ATP + Adenylyl sulfate <=> ADP + 3'-Phosphoadenylyl sulfate (R00509, EC 2.7.1.25). Catalysed by 3'-phosphoadenosine 5'-phosphosulfate synthase: PAPSS1, PAPSS2.

[Compounds on the reference map, across all species]
ATP; ADP; CO2; Ammonia; AMP; GDP; Glycine; DNA; GTP; RNA; Glyoxylate; 3'-Phosphoadenylyl sulfate; Adenosine 3',5'-bisphosphate; Sulfate; L-Glutamine; ITP; Urea; IDP; D-Ribose 5-phosphate; 5-Phospho-alpha-D-ribose 1-diphosphate; IMP; dATP; GMP; Adenine; Carbamoyl phosphate; dADP; Oxalate; Adenosine; Adenylyl sulfate; Guanine; Hypoxanthine; dGTP; HCO3-; Inosine; ADP-ribose; Deoxyguanosine; dAMP; dGDP; dGMP; Urate; Xanthine; Guanosine; Allantoate; Deoxyadenosine; 3',5'-Cyclic AMP; (S)-Ureidoglycolate; alpha-D-Ribose 1-phosphate; Xanthosine 5'-phosphate; XTP; Oxalureate; 3',5'-Cyclic GMP; Guanosine 3',5'-bis(diphosphate); P1,P4-Bis(5'-adenosyl)tetraphosphate; P1,P4-Bis(5'-guanosyl) tetraphosphate; dIDP; dITP; 3'-AMP; Oxamate; Xanthosine; (S)-Ureidoglycine; (R)(-)-Allantoin; (S)-Allantoin; 2',3'-Cyclic AMP; N-Formiminoglycine; 5-Phosphoribosylamine; Aminoimidazole ribotide; Adenosine tetraphosphate; Inosine 5'-tetraphosphate; N6-(1,2-Dicarboxyethyl)-AMP; 5'-Phosphoribosylglycinamide; 5-Amino-4-imidazolecarboxyamide; 5'-Phosphoribosyl-N-formylglycinamide; P1,P4-Bis(5'-xanthosyl) tetraphosphate; Guanosine 3'-diphosphate 5'-triphosphate; 2-(Formamido)-N1-(5'-phosphoribosyl)acetamidine; 1-(5'-Phosphoribosyl)-5-amino-4-imidazolecarboxamide; 1-(5'-Phosphoribosyl)-5-formamido-4-imidazolecarboxamide; 1-(5-Phospho-D-ribosyl)-5-amino-4-imidazolecarboxylate; 1-(5'-Phosphoribosyl)-5-amino-4-(N-succinocarboxamide)-imidazole; 5-Aminoimidazole; Deoxyinosine; Urate-3-ribonucleoside; 5-Ureido-4-imidazole carboxylate; 5-Amino-4-imidazole carboxylate; Acetyl adenylate; Guanosine 3'-phosphate; 2',3'-Cyclic GMP; Imidazolone; 2'-Deoxyinosine 5'-phosphate; P1,P3-Bis(5'-adenosyl) triphosphate; 5'-Benzoylphosphoadenosine; 5'-Butyrylphosphoinosine; 5-Hydroxyisourate; 5-Hydroxy-2-oxo-4-ureido-2,5-dihydro-1H-imidazole-5-carboxylate; 5-Carboxyamino-1-(5-phospho-D-ribosyl)imidazole; N6-Succino-2-amino-2'-deoxyadenylate; dZMP; dZDP; dZTP; 8-Hydroxyadenine; 2,8-Dihydroxyadenine

[Modules complete in this genome]
  Adenine ribonucleotide biosynthesis, IMP => ADP,ATP (M00049)
  Guanine ribonucleotide biosynthesis, IMP => GDP,GTP (M00050)
  Deoxyribonucleotide biosynthesis, ADP/GDP/CDP/UDP => dATP/dGTP/dCTP/dUTP (M00053)
  PRPP biosynthesis, ribose-5P => PRPP (M00005)
  Guanine ribonucleotide degradation, GMP => Urate (M00959)
  Adenine ribonucleotide degradation, AMP => Urate (M00958)

[Related pathways]
  Pentose phosphate pathway; Arginine biosynthesis; Alanine, aspartate and glutamate metabolism; Glycine, serine and threonine metabolism; Histidine metabolism; Glyoxylate and dicarboxylate metabolism; Thiamine metabolism; Riboflavin metabolism; Folate biosynthesis
